Collecting duct acid secretion - Molossus molossus (Pallas's mastiff bat)
KEGG pathway mmf04966
Organism: Molossus molossus (Pallas's mastiff bat) (Eukaryotes > Animals > Mammals > Chiroptera)
Genes are placed on KEGG's reference pathway by orthology. The organism may not use every step.
Class: Organismal Systems > Excretory system

One of the important roles of the collecting duct segment of the kidney nephron is acid secretion. As daily food intake loads acid into the body, urinary acid excretion is essential, and urine pH can drop as low as 4.5. The alpha-intercalated cell of collecting duct is the main responsible for hydrogen secretion into the urine. The carbon dioxide, which is generated in the cells and enters from the blood, is changed to carbonic acid. This carbonic acid is divided into hydrogen ion and bicarbonate ion. Intracellular CA II catalyses the formation of these ions. The hydrogen ion is secreted into the lumen by the luminal H(+)-ATPase. The bicarbonate ion is transported to the blood side by the anion exchanger type 1. Hydrogen ion in the lumen is trapped by urinary buffers. These include ammonium and phosphate.

Genes
ATP4A (118638589): potassium-transporting ATPase alpha chain 1 [K01542; EC 7.2.2.19]
ATP4B (118622394): potassium-transporting ATPase subunit beta [K01543; EC 7.2.2.19]
ATP6V1A (118617111): V-type proton ATPase catalytic subunit A isoform X1 [K02145; EC 7.1.2.2]
ATP6V0D2 (118631601): V-type proton ATPase subunit d 2 isoform X1 [K02146]
ATP6V0D1 (118638493): V-type proton ATPase subunit d 1 [K02146]
ATP6V1B2 (118615380): V-type proton ATPase subunit B, brain isoform [K02147]
ATP6V1B1 (118630860): V-type proton ATPase subunit B, kidney isoform [K02147]
ATP6V1C2 (118630838): V-type proton ATPase subunit C 2 isoform X1 [K02148]
ATP6V1C1 (118631513): V-type proton ATPase subunit C 1 [K02148]
ATP6V1D (118631102): V-type proton ATPase subunit D [K02149]
ATP6V1E1 (118624122): V-type proton ATPase subunit E 1 [K02150]
ATP6V1E2 (118631000): V-type proton ATPase subunit E 2 [K02150]
ATP6V1F (118619995): V-type proton ATPase subunit F [K02151]
ATP6V1G2 (118620917): V-type proton ATPase subunit G 2 [K02152]
ATP6V1G1 (118629777): V-type proton ATPase subunit G 1 [K02152]
ATP6V1G3 (118640722): V-type proton ATPase subunit G 3 [K02152]
ATP6V0E1 (118615733): V-type proton ATPase subunit e 1 isoform X1 [K02153]
ATP6V0E2 (118619993): V-type proton ATPase subunit e 2 [K02153]
118631186: V-type proton ATPase subunit e 1-like [K02153]
ATP6V0A4 (118619825): V-type proton ATPase 116 kDa subunit a [K02154]
TCIRG1 (118628164): V-type proton ATPase 116 kDa subunit a3 [K02154]
ATP6V0A1 (118634591): V-type proton ATPase 116 kDa subunit a1 isoform X1 [K02154]
ATP6V0A2 (118639820): V-type proton ATPase 116 kDa subunit a2 isoform X1 [K02154]
ATP6V0C (118642810): V-type proton ATPase 16 kDa proteolipid subunit [K02155]
SLC4A1 (118633824): solute carrier family 4 (anion exchanger), member 1 [K06573]
SLC12A7 (118641609): solute carrier family 12 (potassium/chloride transporter), member 7 [K13627]
CA2 (118631896): carbonic anhydrase 2 isoform X1 [K18245; EC 4.2.1.1]
